EMBL GEMs Thiocapsa marina 5811: Membrane Metabolism
Organism: Thiocapsa marina 5811
11 reactions and 3 genes.
The model file names no subsystems; reactions are grouped by the subsystem or pathway that their identifiers have in BiGG, VMH, KEGG or MetaCyc, so a group may be only a fragment of its pathway.

- 3 H+ + (S)-Methylmalonyl-CoA + 2 NADPH + Arachidic acid → CO2 + CoA + H2O + 2 NADP+ + Methyl behenic acid in the cytosol. FASm220, encoded by WP_007192412.1.
- 3 H+ + (S)-Methylmalonyl-CoA + 2 NADPH + Methyl behenic acid → CO2 + CoA + H2O + 2 NADP+ + Dimethyl lignoceric acid in the cytosol. FASm240, encoded by WP_007192412.1.
- 3 H+ + (S)-Methylmalonyl-CoA + 2 NADPH + Dimethyl lignoceric acid → CO2 + CoA + H2O + 2 NADP+ + Tri-methyl hexacosanoate in the cytosol. FASm260, encoded by WP_007192412.1.
- 3 H+ + (S)-Methylmalonyl-CoA + 2 NADPH + Tri-methyl hexacosanoate → CO2 + CoA + H2O + 2 NADP+ + Tetra-methyl octacosanoate in the cytosol. FASm280, encoded by WP_007192412.1.
- 2 H+ + 2 Tetra-methyl octacosanoate + Phthiocerol A → 2 H2O + Phthiocerol dimycocerosate A (Mtb) in the cytosol. PDIMAS, no gene assigned.
- 5 L Glutamyl L alanine → L-Alanine + 5-Oxoproline in the cytosol. GGLUCT2, no gene assigned.
- Acyl carrier protein + Arachidyl coenzyme A ⇌ CoA + Eicosanoyl-ACP (n-C20:0) in the cytosol. ARACHTA, no gene assigned.
- 14 H+ + 2 Malonyl-CoA + 2 (S)-Methylmalonyl-CoA + 10 NADPH + Eicosanoyl-ACP (n-C20:0) → 2 CO2 + 4 CoA + 5 H2O + 10 NADP+ + Phthiocerol precursor bound ACP in the cytosol. PREPTHS, encoded by WP_040730819.1 and WP_050799508.1.
- H2O + Phthiocerol precursor bound ACP → Acyl carrier protein + H+ + Phthiocerol precursor in the cytosol. PREPHACPH, no gene assigned.
- H+ + Phthiocerol precursor → CO2 + Phthiodolone in the cytosol. PHTHDLS, no gene assigned.
- S-Adenosyl-L-methionine + NADPH + Phthiodolone → S-Adenosyl-L-homocysteine + NADP+ + Phthiocerol A in the cytosol. PHTHS, no gene assigned.